O-Antigen nucleotide sugar biosynthesis - Misgurnus anguillicaudatus (oriental weatherfish)
KEGG pathway manu00541
Organism: Misgurnus anguillicaudatus (oriental weatherfish) (Eukaryotes > Animals > Fishes > Cypriniformes)
The steps and any description are KEGG's general ones. This genome's genes are matched to them by orthology.
Class: Metabolism > Glycan biosynthesis and metabolism

CMP-Neu5Ac/Neu5Gc biosynthesis, animals, UDP-GlcNAc => CMP-Neu5Ac => CMP-Neu5Gc (module M00955, complete in this genome)
(1) UDP-N-acetyl-alpha-D-glucosamine => N-Acetyl-D-mannosamine. UDP-N-acetyl-alpha-D-glucosamine + H2O <=> N-Acetyl-D-mannosamine + UDP (R00414, EC 3.2.1.183). Catalysed by bifunctional UDP-N-acetylglucosamine 2-epimerase / N-acetylmannosamine kinase: gne (129444858).
(2) N-Acetyl-D-mannosamine => N-Acetyl-D-mannosamine 6-phosphate. ATP + N-Acetyl-D-mannosamine <=> ADP + N-Acetyl-D-mannosamine 6-phosphate (R02705, EC 2.7.1.60). Catalysed by bifunctional UDP-N-acetylglucosamine 2-epimerase / N-acetylmannosamine kinase: gne.
(3) N-Acetyl-D-mannosamine 6-phosphate <=> N-Acetylneuraminate 9-phosphate. Reaction R04435. No gene is listed for this step.
(4) N-Acetylneuraminate 9-phosphate => N-Acetylneuraminate. N-Acetylneuraminate 9-phosphate + H2O <=> N-Acetylneuraminate + Orthophosphate (R01805, EC 3.1.3.29). Catalysed by N-acylneuraminate-9-phosphatase: nanp (129415697).
(5) N-Acetylneuraminate <=> CMP-N-acetylneuraminate. CTP + N-Acetylneuraminate <=> Diphosphate + CMP-N-acetylneuraminate (R01117, EC 2.7.7.43). Catalysed by N-acylneuraminate/3-deoxy-D-glycero-D-galacto-nononate cytidylyltransferase: cmasa (129432594), 129433134, cmasb (129433748), 129445959.
(6) CMP-N-acetylneuraminate => CMP-N-glycoloylneuraminate. Reaction R01115. No gene is listed for this step.

GDP-L-Fuc biosynthesis, GDP-Man => GDP-L-Fuc (module M01016, complete in this genome)
(1) GDP-mannose => GDP-4-dehydro-6-deoxy-D-mannose. GDP-mannose <=> GDP-4-dehydro-6-deoxy-D-mannose + H2O (R00888, EC 4.2.1.47). Catalysed by GDPmannose 4,6-dehydratase: gmds (129429850).
(2) GDP-4-dehydro-6-deoxy-D-mannose => GDP-L-fucose. GDP-L-fucose + NADP+ <=> GDP-4-dehydro-6-deoxy-D-mannose + NADPH + H+ (R05692, EC 1.1.1.271). Catalysed by GDP-L-fucose synthase: 129429753.

Further reactions
UDP-glucose => UDP-glucuronate. UDP-glucose + H2O + 2 NAD+ <=> UDP-glucuronate + 2 NADH + 2 H+ (R00286, EC 1.1.1.22). Catalysed by UDPglucose 6-dehydrogenase: ugdh (129444637).
dTDP-glucose => dTDP-4-oxo-6-deoxy-D-glucose. dTDP-glucose <=> dTDP-4-oxo-6-deoxy-D-glucose + H2O (R06513, EC 4.2.1.46). Catalysed by dTDP-glucose 4,6-dehydratase: 141365778.
3-Deoxy-D-glycero-D-galacto-non-2-ulopyranosonate => CMP-3-deoxy-D-glycero-D-galacto-non-2-ulopyranosonate. CTP + 3-Deoxy-D-glycero-D-galacto-non-2-ulopyranosonate <=> Diphosphate + CMP-3-deoxy-D-glycero-D-galacto-non-2-ulopyranosonate (R11441, EC 2.7.7.92). Catalysed by N-acylneuraminate/3-deoxy-D-glycero-D-galacto-nononate cytidylyltransferase: cmasa, 129433134, cmasb, 129445959.
D-Mannose 1-phosphate <=> GDP-mannose. GTP + D-Mannose 1-phosphate <=> Diphosphate + GDP-mannose (R00885, EC 2.7.7.13). Catalysed by mannose-1-phosphate guanylyltransferase: gmppab (129451108), gmppaa (129451911), gmppb (129453837).
N-Glycoloyl-neuraminate <=> CMP-N-glycoloylneuraminate. CTP + N-Glycoloyl-neuraminate <=> Diphosphate + CMP-N-glycoloylneuraminate (R04215, EC 2.7.7.43). Catalysed by N-acylneuraminate/3-deoxy-D-glycero-D-galacto-nononate cytidylyltransferase: cmasa, 129433134, cmasb, 129445959.
Ferricytochrome b5 => Ferrocytochrome b5. NADH + 2 Ferricytochrome b5 <=> NAD+ + 2 Ferrocytochrome b5 + H+ (R00100, EC 1.6.2.2). Catalysed by cytochrome-b5 reductase: cyb5r1 (129427150), cyb5r3 (129432456), cyb5r2 (129434215), cyb5r4 (129448515).
N-Acetylneuraminate => N-Acetyl-D-mannosamine. N-Acetylneuraminate <=> N-Acetyl-D-mannosamine + Pyruvate (R01811, EC 4.1.3.3). Catalysed by N-acetylneuraminate lyase: npl (129413621).
D-Glucose 1-phosphate <=> UDP-glucose. UTP + D-Glucose 1-phosphate <=> Diphosphate + UDP-glucose (R00289, EC 2.7.7.9). Catalysed by UTP--glucose-1-phosphate uridylyltransferase: ugp2b (129417505), ugp2a (129444102).
N-Acetyl-alpha-D-glucosamine 1-phosphate => UDP-N-acetyl-alpha-D-glucosamine. UTP + N-Acetyl-alpha-D-glucosamine 1-phosphate <=> Diphosphate + UDP-N-acetyl-alpha-D-glucosamine (R00416, EC 2.7.7.23). Catalysed by UDP-N-acetylglucosamine/UDP-N-acetylgalactosamine diphosphorylase: uap1l1 (129440236), uap1 (129450761).

Modules complete in this genome
CMP-Neu5Ac/Neu5Gc biosynthesis, animals, UDP-GlcNAc => CMP-Neu5Ac => CMP-Neu5Gc (M00955)
GDP-L-Fuc biosynthesis, GDP-Man => GDP-L-Fuc (M01016)
